A KEGG organism pathway
Organism: Cytobacillus solani (Prokaryotes > Bacteria > Bacilli > Cytobacillus)
Derived from the reference map by orthology, which does not show that the pathway is active here.
Only part of this genome's gene assignments is listed here.

## Reaction sequence 1
1) 5-Phospho-alpha-D-ribose 1-diphosphate <=> 1-(5-Phospho-D-ribosyl)-ATP. 1-(5-Phospho-D-ribosyl)-ATP + Diphosphate <=> ATP + 5-Phospho-alpha-D-ribose 1-diphosphate (R01071, EC 2.4.2.17). Catalysed by ATP phosphoribosyltransferase: hisG (LIS82_23980).
2) 1-(5-Phospho-D-ribosyl)-ATP => Phosphoribosyl-AMP. 1-(5-Phospho-D-ribosyl)-ATP + H2O <=> Phosphoribosyl-AMP + Diphosphate (R04035, EC 3.6.1.31). Catalysed by phosphoribosyl-AMP cyclohydrolase / phosphoribosyl-ATP pyrophosphohydrolase: hisIE (LIS82_23950).
3) Phosphoribosyl-AMP => 5-(5-Phospho-D-ribosylaminoformimino)-1-(5-phosphoribosyl)-imidazole-4-carboxamide. Phosphoribosyl-AMP + H2O <=> 5-(5-Phospho-D-ribosylaminoformimino)-1-(5-phosphoribosyl)-imidazole-4-carboxamide (R04037, EC 3.5.4.19). Catalysed by phosphoribosyl-AMP cyclohydrolase / phosphoribosyl-ATP pyrophosphohydrolase: hisIE.
4) 5-(5-Phospho-D-ribosylaminoformimino)-1-(5-phosphoribosyl)-imidazole-4-carboxamide <=> N-(5'-Phospho-D-1'-ribulosylformimino)-5-amino-1-(5''-phospho-D-ribosyl)-4-imidazolecarboxamide (R04640, EC 5.3.1.16). Catalysed by phosphoribosylformimino-5-aminoimidazole carboxamide ribotide isomerase: hisA (LIS82_23960).
5) N-(5'-Phospho-D-1'-ribulosylformimino)-5-amino-1-(5''-phospho-D-ribosyl)-4-imidazolecarboxamide => D-erythro-1-(Imidazol-4-yl)glycerol 3-phosphate. N-(5'-Phospho-D-1'-ribulosylformimino)-5-amino-1-(5''-phospho-D-ribosyl)-4-imidazolecarboxamide + L-Glutamine <=> D-erythro-1-(Imidazol-4-yl)glycerol 3-phosphate + 1-(5'-Phosphoribosyl)-5-amino-4-imidazolecarboxamide + L-Glutamate (R04558, EC 4.3.2.10). Catalysed by imidazole glycerol-phosphate synthase subunit HisF: hisF (LIS82_23955); imidazole glycerol-phosphate synthase subunit HisH: hisH (LIS82_23965).
6) D-erythro-1-(Imidazol-4-yl)glycerol 3-phosphate => 3-(Imidazol-4-yl)-2-oxopropyl phosphate. D-erythro-1-(Imidazol-4-yl)glycerol 3-phosphate <=> 3-(Imidazol-4-yl)-2-oxopropyl phosphate + H2O (R03457, EC 4.2.1.19). Catalysed by imidazoleglycerol-phosphate dehydratase: hisB (LIS82_23970).
7) 3-(Imidazol-4-yl)-2-oxopropyl phosphate <=> L-Histidinol phosphate. L-Histidinol phosphate + 2-Oxoglutarate <=> 3-(Imidazol-4-yl)-2-oxopropyl phosphate + L-Glutamate (R03243, EC 2.6.1.9). Catalysed by histidinol-phosphate aminotransferase: hisC (LIS82_12755), hisC (LIS82_18165).
8) L-Histidinol phosphate => L-Histidinol. L-Histidinol phosphate + H2O <=> L-Histidinol + Orthophosphate (R03013, EC 3.1.3.15). Catalysed by histidinol-phosphatase (PHP family): LIS82_18425, hisJ (LIS82_21065).
9) L-Histidinol => L-Histidinal. L-Histidinol + NAD+ <=> L-Histidinal + NADH + H+ (R03012, EC 1.1.1.23). Catalysed by histidinol dehydrogenase: hisD (LIS82_23975).
10) L-Histidinal => L-Histidine. L-Histidinal + H2O + NAD+ <=> L-Histidine + NADH + H+ (R01163, EC 1.1.1.23). Catalysed by histidinol dehydrogenase: hisD.

## Reaction sequence 2 (genes listed for only part of it)
1) L-Histidine => Urocanate. L-Histidine <=> Urocanate + Ammonia (R01168, EC 4.3.1.3). Catalysed by histidine ammonia-lyase: hutH (LIS82_04405).
2) Urocanate => 4-Imidazolone-5-propanoate. 4-Imidazolone-5-propanoate <=> Urocanate + H2O (R02914, EC 4.2.1.49). Catalysed by urocanate hydratase: hutU (LIS82_02440).
3) 4-Imidazolone-5-propanoate => N-Formimino-L-glutamate. 4-Imidazolone-5-propanoate + H2O <=> N-Formimino-L-glutamate (R02288, EC 3.5.2.7). Catalysed by imidazolonepropionase: hutI (LIS82_02445).
4) N-Formimino-L-glutamate => N-Formyl-L-glutamate. Reaction R02286.
5) N-Formyl-L-glutamate => L-Glutamate. Reaction R00525.
  Alternative to steps 4-5: N-Formimino-L-glutamate => L-Glutamate. N-Formimino-L-glutamate + H2O <=> L-Glutamate + Formamide (R02285, EC 3.5.3.8). Catalysed by formiminoglutamase: LIS82_02450.

## Further reactions
  Imidazole-4-acetaldehyde => Imidazole-4-acetate. Imidazole-4-acetaldehyde + NAD+ + H2O <=> Imidazole-4-acetate + NADH + H+ (R04065, EC 1.2.1.3). Catalysed by aldehyde dehydrogenase (NAD+): LIS82_14245, LIS82_15535, LIS82_17360.

This pathway is Histidine metabolism - Cytobacillus solani.
KEGG pathway csoa00340
Class: Metabolism > Amino acid metabolism

## Modules complete in this genome
  Histidine biosynthesis, PRPP => histidine (M00026)
  Histidine degradation, histidine => N-formiminoglutamate => glutamate (M00045)
